# Chromatin organisation > nucleosome remodeling > SWI/SNF chromatin remodeling complexes > core modules > component ARP7

Organism: Brassica napus
Source: MapMan bin assignment (PLAZA 5.0)

Genes assigned to this bin (5):
A07p25230, A09p53090, C04p31740, C06p26940, C08p35790

Identifier: 12.4.1.1.4
Parent bin: Chromatin organisation > nucleosome remodeling > SWI/SNF chromatin remodeling complexes > core modules
